L-arginine degradation via ADI pathway in Thermohalobacter berrensis

Class: Amino-acid degradation. Proteins placed by automatic annotation (unreviewed entries).

Sub-pathway: carbamoyl phosphate from L-arginine
Step 1 of 2: arginine deiminase (EC 3.5.3.6). Genes: BET03_10955 (A0A419T563), arcA (BET03_09495, A0A419T6W0)
  L-arginine + H2O = L-citrulline + NH4(+) [RHEA:19597]
